Phenylalanine, tyrosine and tryptophan biosynthesis - Sciurus vulgaris (Eurasian red squirrel)
KEGG pathway svul00400
Organism: Sciurus vulgaris (Eurasian red squirrel)
Projected from a reference pathway through KEGG orthologs, so not all of it need apply to this organism.
Only part of this genome's gene assignments is listed here.
Class: Metabolism > Amino acid metabolism

Reactions
  Phenylpyruvate <=> L-Phenylalanine. L-Phenylalanine + 2-Oxoglutarate <=> Phenylpyruvate + L-Glutamate (R00694, EC 2.6.1.1, 2.6.1.5). Catalysed by tyrosine aminotransferase: TAT (306648855); aspartate aminotransferase, mitochondrial: GOT2 (306647535).
  3-(4-Hydroxyphenyl)pyruvate <=> L-Tyrosine. L-Tyrosine + 2-Oxoglutarate <=> 3-(4-Hydroxyphenyl)pyruvate + L-Glutamate (R00734, EC 2.6.1.1, 2.6.1.5). Catalysed by tyrosine aminotransferase: TAT; aspartate aminotransferase, mitochondrial: GOT2.
